Organism: Gossypium hirsutum
Source: MapMan bin assignment (PLAZA 5.0)

Genes assigned to this bin (2):
- Gohir.A11G109800
- Gohir.D11G114800

MapMan bin: Cell cycle organisation > DNA replication > preinitiation > MCM replicative DNA helicase complex > component MCM7
Identifier: 13.2.1.2.6
Parent bin: Cell cycle organisation > DNA replication > preinitiation > MCM replicative DNA helicase complex
